MapMan bin: Protein homeostasis > autophagy > phagophore expansion > ATG12-ATG5-ATG16 conjugation system > regulatory factor (ATG16)
Species: Musa acuminata
Database: MapMan bin assignment (PLAZA 5.0)
Identifier: 19.3.3.3.3
Parent bin: Protein homeostasis > autophagy > phagophore expansion > ATG12-ATG5-ATG16 conjugation system

Genes assigned to this bin (2):
- Ma02_g07930
- Ma08_g29210
